Organism: Alectura lathami. Proteins placed by automatic annotation (unreviewed entries).

Sub-pathway: alpha-D-mannose 1-phosphate from D-fructose 6-phosphate
Step 1 of 2: mannose-6-phosphate isomerase (EC 5.3.1.8). Genes: Mpi (ALELAT_R04619, A0A7L0W913)
  D-mannose 6-phosphate = D-fructose 6-phosphate [RHEA:12356]
Step 2 of 2: phosphomannomutase (EC 5.4.2.8). Genes: Pmm2 (ALELAT_R09646, A0A7L0VX21), Pmm1 (ALELAT_R10134, A0A7L0WXQ4)
  alpha-D-mannose 1-phosphate = D-mannose 6-phosphate [RHEA:11140]

Pathway: GDP-alpha-D-mannose biosynthesis (nucleotide-sugar biosynthesis) in Alectura lathami.
